MapMan bin: Nucleotide metabolism > pyrimidines > de novo biosynthesis > carbamoyl phosphate synthetase heterodimer > large subunit
Species: Allium sativum
Database: MapMan bin assignment (PLAZA 5.0)
Identifier: 6.2.1.1.1
Parent bin: Nucleotide metabolism > pyrimidines > de novo biosynthesis > carbamoyl phosphate synthetase heterodimer

Genes assigned to this bin (2):
- Asa1G02386
- Asa7G03450
